Dyrk3
Organism: Rattus norvegicus (translated from human by orthology)
Modification: phosphorylation
Evidence: text mining, prediction, high-throughput screens or automatic expansion of pathway diagrams; not curated as such by hand; the effect may be indirect
Protein name: Dual specificity tyrosine-phosphorylation-regulated kinase 3

Proteins and sites reported downstream:
- Lig1: Ser67 [PhosphoNetworks]
- Terf2ip: Tyr32 [PhosphoNetworks]